N(7)-methylguanine-tRNA biosynthesis in Sphingomonas lacunae

Class: tRNA modification. Proteins placed by automatic annotation (unreviewed entries).

Member: tRNA (guanine(46)-N(7))-methyltransferase (EC 2.1.1.33). Genes: trmB (GV829_02125, A0A6M4ASU1)
  guanosine(46) in tRNA + S-adenosyl-L-methionine = N(7)-methylguanosine(46) in tRNA + S-adenosyl-L-homocysteine [RHEA:42708]
